Carbohydrate-active enzymes of one genome, by CAZy family (locus or protein name [GenBank protein]).
Glycoside Hydrolases (GH) in 26 proteins; GlycosylTransferases (GT) in 21 proteins; Carbohydrate Esterases (CE) in 4 proteins; Carbohydrate-Binding Modules (CBM) in 9 proteins

GH1
  Thewi_0409 [AEM77895.1]
  Thewi_0226 [AEM77729.1]
GH2
  Thewi_0408 [AEM77894.1]
  Thewi_1892 [AEM79274.1]
GH3
  Thewi_0230 [AEM77732.1]
GH4
  Thewi_0366 (probable fragment) [AEM77856.1]
GH5
  Thewi_0074 [AEM77584.1]
GH13
  Thewi_1801 [AEM79192.1]
GH15
  Thewi_2376 [AEM79719.1]
GH18
  Thewi_0949 [AEM78378.1]
  Thewi_2628 [AEM79952.1]
  Thewi_1676 [AEM79076.1]
GH23
  Thewi_0963 [AEM78392.1]
  Thewi_0969 [AEM78398.1]
GH26
  Thewi_2590 [AEM79915.1]
GH31
  Thewi_0006 [AEM77522.1]
GH32
  Thewi_1858 [AEM79243.1]
GH36
  Thewi_1893 [AEM79275.1]
GH65
  Thewi_0897 [AEM78327.1]
  Thewi_0907 [AEM78337.1]
GH130
  Thewi_0075 [AEM77585.1]
  Thewi_0076 [AEM77586.1]
GT2
  Thewi_1750 [AEM79145.1]
  Thewi_1256 [AEM78679.1]
  Thewi_0779 [AEM78224.1]
  Thewi_2386 [AEM79726.1]
  Thewi_0778 [AEM78223.1]
GT4
  Thewi_1037 [AEM78465.1]
  Thewi_0078 [AEM77588.1]
  Thewi_0272 [AEM77773.1]
  Thewi_0774 [AEM78221.1]
GT4+GT4+GT2
  Thewi_0578 [AEM78035.1]
GT26
  Thewi_2064 [AEM79429.1]
GT28
  Thewi_1604 [AEM79007.1]
GT35
  Thewi_1767 [AEM79160.1]
GT51
  Thewi_0329 [AEM77825.1]
GT84+GH189+GH94
  Thewi_2043 [AEM79409.1]
GT119
  Thewi_0991 [AEM78420.1]
  Thewi_1605 [AEM79008.1]
  Thewi_1940 [AEM79320.1]
GT122
  Thewi_0777 [AEM78222.1]
GTnc
  Thewi_1355 [AEM78777.1]
CE4
  Thewi_2013 [AEM79381.1]
  Thewi_1342 [AEM78764.1]
  Thewi_0952 [AEM78381.1]
CE9
  Thewi_0232 [AEM77734.1]
CBM34+GH13
  Thewi_1794 [AEM79185.1]
CBM34+GH13+CBM20
  Thewi_0084 [AEM77594.1]
CBM35
  Thewi_2378 [AEM79720.1]
CBM50
  Thewi_0910 [AEM78340.1]
  Thewi_2142 [AEM79492.1]
CBM50+CBM50
  Thewi_1113 [AEM78539.1]
  Thewi_1291 [AEM78714.1]
CBM50+CBM50+CBM50+CBM50
  Thewi_2201 [AEM79549.1]

Name of this entry: Thermoanaerobacter wiegelii Rt8.B1.